Pathway: Exopolysaccharide biosynthesis - Agrobacterium larrymoorei
KEGG pathway alf00543
Organism: Agrobacterium larrymoorei (Prokaryotes > Bacteria > Alphaproteobacteria > Agrobacterium)
Projected from a reference pathway through KEGG orthologs, so not all of it need apply to this organism.
Class: Metabolism > Glycan biosynthesis and metabolism

[Genes]
  cysE (CFBP5473_08820): serine O-acetyltransferase [K00640; EC 2.3.1.30]
  CFBP5473_22805: sugar transferase [K16566]
  CFBP5473_15850: sugar transferase [K16566]
  CFBP5473_17600: glycosyltransferase family 2 protein [K16557; EC 2.4.-.-]
  CFBP5473_22755: glycosyltransferase family 2 protein [K16557; EC 2.4.-.-]
  CFBP5473_17595: glycosyltransferase family 4 protein [K16558; EC 2.-.-.-]
  CFBP5473_22750: glycosyltransferase family 4 protein [K16558; EC 2.-.-.-]
  CFBP5473_22760: glycosyltransferase family 2 protein [K16556; EC 2.4.-.-]
  CFBP5473_17605: glycosyltransferase family 2 protein [K16556; EC 2.4.-.-]
  CFBP5473_09465: acyltransferase [K16568]
  CFBP5473_17610: glycosyltransferase family 2 protein [K16555; EC 2.4.-.-]
  CFBP5473_22765: glycosyltransferase family 2 protein [K16555; EC 2.4.-.-]
  CFBP5473_17565: glycosyltransferase family 2 protein [K16564; EC 2.4.-.-]
  CFBP5473_17575: glycosyltransferase [K16562; EC 2.4.-.-]
  CFBP5473_17585: acyltransferase [K16560]
  CFBP5473_17570: polysaccharide pyruvyl transferase family protein [K16563]
